Organism: Avrilella dinanensis. Proteins placed by automatic annotation (unreviewed entries).

Member: 3-hydroxyacyl-CoA dehydrogenase (EC 1.1.1.35). Genes: CDL10_11005 (A0A2M9R833)
  a (3S)-3-hydroxyacyl-CoA + NAD(+) = a 3-oxoacyl-CoA + NADH + H(+) [RHEA:22432]

Pathway: fatty acid beta-oxidation (lipid metabolism) in Avrilella dinanensis.
